LPS core biosynthesis in Flavobacterium branchiophilum FL-15

Class: Bacterial outer membrane biogenesis. Proteins placed by automatic annotation (unreviewed entries).

Member: lipid IVA 3-deoxy-D-manno-octulosonic acid transferase (EC 2.4.99.12). Genes: kdtA (FBFL15_0442, G2Z561)
  lipid IVA (E. coli) + CMP-3-deoxy-beta-D-manno-octulosonate = alpha-Kdo-(2->6)-lipid IVA (E. coli) + CMP + H(+) [RHEA:28066]
